A KEGG organism pathway
Organism: Billgrantia sulfidoxydans (Prokaryotes > Bacteria > other Gammaproteobacteria > Billgrantia)
Derived from the reference map by orthology, which does not show that the pathway is active here.

Reaction sequence 1
1) D-Erythrose 4-phosphate <=> 4-Phospho-D-erythronate. D-Erythrose 4-phosphate + NAD+ + H2O <=> 4-Phospho-D-erythronate + NADH + H+ (R01825, EC 1.2.1.72). Catalysed by D-erythrose 4-phosphate dehydrogenase: HNO51_01850.
2) 4-Phospho-D-erythronate <=> 2-Oxo-3-hydroxy-4-phosphobutanoate. 4-Phospho-D-erythronate + NAD+ <=> 2-Oxo-3-hydroxy-4-phosphobutanoate + NADH + H+ (R04210, EC 1.1.1.290). Catalysed by erythronate-4-phosphate dehydrogenase: pdxB (HNO51_06875).
3) 2-Oxo-3-hydroxy-4-phosphobutanoate <=> O-Phospho-4-hydroxy-L-threonine. O-Phospho-4-hydroxy-L-threonine + 2-Oxoglutarate <=> 2-Oxo-3-hydroxy-4-phosphobutanoate + L-Glutamate (R05085, EC 2.6.1.52). Catalysed by phosphoserine aminotransferase: serC (HNO51_11670), serC (HNO51_15980).
4) O-Phospho-4-hydroxy-L-threonine => 2-Amino-3-oxo-4-phosphonooxybutyrate. O-Phospho-4-hydroxy-L-threonine + NAD+ <=> 2-Amino-3-oxo-4-phosphonooxybutyrate + NADH + H+ (R05681, EC 1.1.1.262). Catalysed by 4-hydroxythreonine-4-phosphate dehydrogenase: pdxA (HNO51_04840).
5) 2-Amino-3-oxo-4-phosphonooxybutyrate => 3-Amino-2-oxopropyl phosphate. 2-Amino-3-oxo-4-phosphonooxybutyrate <=> 3-Amino-2-oxopropyl phosphate + CO2 (R07406, EC 1.1.1.262). Catalysed by 4-hydroxythreonine-4-phosphate dehydrogenase: pdxA.
6) 3-Amino-2-oxopropyl phosphate => Pyridoxine phosphate. 3-Amino-2-oxopropyl phosphate + 1-Deoxy-D-xylulose 5-phosphate <=> Pyridoxine phosphate + Orthophosphate + 2 H2O (R05838, EC 2.6.99.2). Catalysed by pyridoxine 5-phosphate synthase: pdxJ (HNO51_07865).
7) Pyridoxine phosphate => Pyridoxal phosphate. Pyridoxine phosphate + Oxygen <=> Hydrogen peroxide + Pyridoxal phosphate (R00278, EC 1.4.3.5). Catalysed by pyridoxamine 5'-phosphate oxidase: pdxH (HNO51_10555).

Further reactions
O-Phospho-4-hydroxy-L-threonine => 4-Hydroxy-L-threonine. O-Phospho-4-hydroxy-L-threonine + H2O <=> 4-Hydroxy-L-threonine + Orthophosphate (R05086, EC 4.2.3.1). Catalysed by threonine synthase: HNO51_02250.
Pyridoxal phosphate => Pyridoxal. Pyridoxal phosphate + H2O <=> Pyridoxal + Orthophosphate (R00173, EC 3.1.3.74). Catalysed by sugar-phosphatase / pyridoxal phosphatase: HNO51_06570.
Pyridoxine <=> Pyridoxal. Pyridoxine + Oxygen <=> Pyridoxal + Hydrogen peroxide (R01711, EC 1.4.3.5). Catalysed by pyridoxamine 5'-phosphate oxidase: pdxH.
Pyridoxine phosphate => Pyridoxine. Pyridoxine + Orthophosphate <=> Pyridoxine phosphate + H2O (R01911, EC 3.1.3.74). Catalysed by sugar-phosphatase / pyridoxal phosphatase: HNO51_06570.
Pyridoxamine phosphate => Pyridoxal phosphate. Pyridoxamine phosphate + H2O + Oxygen <=> Pyridoxal phosphate + Ammonia + Hydrogen peroxide (R00277, EC 1.4.3.5). Catalysed by pyridoxamine 5'-phosphate oxidase: pdxH.
Pyridoxamine <=> Pyridoxal. Pyridoxamine + H2O + Oxygen <=> Pyridoxal + Ammonia + Hydrogen peroxide (R01710, EC 1.4.3.5). Catalysed by pyridoxamine 5'-phosphate oxidase: pdxH.

This pathway is Vitamin B6 metabolism - Billgrantia sulfidoxydans.
KEGG pathway hsx00750
Class: Metabolism > Metabolism of cofactors and vitamins

Modules complete in this genome
Pyridoxal phosphate biosynthesis, erythrose-4P => pyridoxal-P (M00124)
